Proteasomal Pup-dependent pathway in Mycobacterium europaeum

Class: Protein degradation. Proteins placed by automatic annotation (unreviewed entries).

Other members. Genes: prcA (BN000_03697, A0A0U1DIE0), prcB (BN000_03698, A0A0U1DIL8), BN000_03700 (A0A0U1DIM1), pup (BN000_03699, A0A0U1DIX4), pafA (BN000_03696, A0A0U1DJS7)
